Organism: Spirodela polyrhiza
Source: MapMan bin assignment (MapMan store resource 545)

Genes assigned to this bin (3):
- spipo13g0040500
- spipo20g0002000
- spipo7g0067800

MapMan bin: Protein biosynthesis > ribosome biogenesis > small ribosomal subunit (SSU) > SSU proteome > component eS27
Identifier: 17.1.3.1.29
Parent bin: Protein biosynthesis > ribosome biogenesis > small ribosomal subunit (SSU) > SSU proteome
